D-ribose degradation in Beutenbergia cavernae DSM 12333

Class: Carbohydrate metabolism. Proteins placed by automatic annotation (unreviewed entries).

Sub-pathway: D-ribose 5-phosphate from beta-D-ribopyranose
Step 2 of 2: ribokinase (EC 2.7.1.15). Genes: rbsK (Bcav_0279, C5BW86)
  D-ribose + ATP = D-ribose 5-phosphate + ADP + H(+) [RHEA:13697]

Not placed at a step:
Member: deoxyribokinase (EC 2.7.1.229). Genes: deoK (Bcav_1705, C5C448)
  2-deoxy-D-ribose + ATP = 2-deoxy-D-ribose 5-phosphate + ADP + H(+) [RHEA:30871]
